Transport, extracellular in Caldalkalibacillus thermarum TA2 A1
Subsystem of EMBL GEMs Caldalkalibacillus thermarum TA2 A1, a genome-scale metabolic model of Caldalkalibacillus thermarum TA2 A1. It holds 32 reactions and 25 genes.
The model file names no subsystems; reactions are grouped by the subsystem or pathway that their identifiers have in BiGG, VMH, KEGG or MetaCyc, so a group may be only a fragment of its pathway.

1. Acetoacetate transport via proton symport
   Acetoacetate [extracellular space] + H+ [extracellular space] ⇌ Acetoacetate [cytosol] + H+ [cytosol]
   Genes: WP_007504471.1

2. Acetaldehyde reversible transport
   Acetaldehyde [extracellular space] ⇌ Acetaldehyde [cytosol]
   Genes: none (spontaneous)

3. L alanine reversible transport via proton symport
   L-Alanine [extracellular space] + H+ [extracellular space] ⇌ L-Alanine [cytosol] + H+ [cytosol]
   Genes: WP_007504054.1 or WP_007505288.1 or WP_007506091.1

4. Alanine-Sodium symporter
   L-Alanine [extracellular space] + Sodium [extracellular space] → L-Alanine [cytosol] + Sodium [cytosol]
   Genes: WP_007504054.1

5. Butyrate transport via proton symport, reversible
   Butyrate (n-C4:0) [extracellular space] + H+ [extracellular space] ⇌ Butyrate (n-C4:0) [cytosol] + H+ [cytosol]
   Genes: WP_007504471.1

6. Benzoate transport (diffusion)
   Benzoate [extracellular space] ⇌ Benzoate [cytosol]
   Genes: none (spontaneous)

7. Lysine/Cadaverine antiporter
   1,5-Diaminopentane [cytosol] + H+ [extracellular space] + L-Lysine [extracellular space] → H+ [cytosol] + L-Lysine [cytosol] + 1,5-Diaminopentane [extracellular space]

8. Choline transport via proton symport
   Choline [extracellular space] + H+ [extracellular space] ⇌ Choline [cytosol] + H+ [cytosol]

9. CO2 transporter via diffusion
   CO2 [extracellular space] ⇌ CO2 [cytosol]
   Genes: none (spontaneous)

10. Deoxycytidine transport in via proton symport
   Deoxycytidine [extracellular space] + H+ [extracellular space] → Deoxycytidine [cytosol] + H+ [cytosol]
   Genes: WP_007505734.1

11. D lactate transport via proton symport
   H+ [extracellular space] + D-Lactate [extracellular space] ⇌ H+ [cytosol] + D-Lactate [cytosol]
   Genes: WP_007505556.1

12. Ethanolamine transport via diffusion  extracellular
   Ethanolamine [extracellular space] ⇌ Ethanolamine [cytosol]

13. Glycerol transport via channel
   Glycerol [cytosol] ⇌ Glycerol [extracellular space]
   Genes: WP_007504717.1

14. Glycine reversible transport via proton symport
   Glycine [extracellular space] + H+ [extracellular space] ⇌ Glycine [cytosol] + H+ [cytosol]
   Genes: WP_007504054.1

15. Guanine reversible transport via proton symport
   Guanine [extracellular space] + H+ [extracellular space] → Guanine [cytosol] + H+ [cytosol]
   Genes: WP_007506566.1

16. H2O transport via diffusion
   H2O [extracellular space] ⇌ H2O [cytosol]
   Genes: none (spontaneous)

17. H2St
   Hydrogen sulfide [extracellular space] ⇌ Hydrogen sulfide [cytosol]
   Genes: none (spontaneous)

18. Hypoxanthine reversible transport via proton symport
   H+ [extracellular space] + Hypoxanthine [extracellular space] → H+ [cytosol] + Hypoxanthine [cytosol]
   Genes: WP_007506566.1

19. Potassium reversible transport  via proton symport
   H+ [extracellular space] + Potassium [extracellular space] → H+ [cytosol] + Potassium [cytosol]
   Genes: WP_007502614.1 or (WP_007504502.1 and WP_007504996.1)

20. Sodium proton antiporter  HNA is 11
   Sodium [cytosol] + H+ [extracellular space] → H+ [cytosol] + Sodium [extracellular space]
   Genes: WP_007505497.1 or WP_007505498.1 or WP_007505500.1 or WP_007505502.1 or WP_007505504.1 or WP_007505505.1 or WP_007505506.1 or WP_083813835.1

21. Ammonia reversible transport
   Ammonium [extracellular space] ⇌ Ammonium [cytosol]
   Genes: WP_007505480.1 (can also be spontaneous)

22. NO transport (diffusion)
   Nitric oxide [extracellular space] ⇌ Nitric oxide [cytosol]

23. O2 transport  diffusion
   O2 [extracellular space] ⇌ O2 [cytosol]
   Genes: none (spontaneous)

24. Pantothenate reversible transport via proton symport
   H+ [extracellular space] + (R)-Pantothenate [extracellular space] ⇌ H+ [cytosol] + (R)-Pantothenate [cytosol]
   Genes: WP_007504210.1

25. Pantothenate sodium symporter
   Sodium [extracellular space] + (R)-Pantothenate [extracellular space] ⇌ Sodium [cytosol] + (R)-Pantothenate [cytosol]
   Genes: WP_007502980.1

26. L proline reversible transport via proton symport
   H+ [extracellular space] + L-Proline [extracellular space] ⇌ H+ [cytosol] + L-Proline [cytosol]
   Genes: WP_007506423.1

27. Na+/Proline-L symporter
   Sodium [extracellular space] + L-Proline [extracellular space] → Sodium [cytosol] + L-Proline [cytosol]
   Genes: WP_007506423.1

28. Pyridoxine transport via diffusion
   Pyridoxine [extracellular space] ⇌ Pyridoxine [cytosol]

29. SO4t4 2
   2 Sodium [extracellular space] + Sulfate [extracellular space] → 2 Sodium [cytosol] + Sulfate [cytosol]
   Genes: WP_007505443.1

30. Spermidine transport out via proton antiport
   Spermidine [cytosol] + H+ [extracellular space] → H+ [cytosol] + Spermidine [extracellular space]
   Genes: WP_007503958.1

31. Succinate transport via proton symport
   H+ [extracellular space] + Succinate [extracellular space] ⇌ H+ [cytosol] + Succinate [cytosol]

32. Uridine transport in via proton symport
   H+ [extracellular space] + Uridine [extracellular space] → H+ [cytosol] + Uridine [cytosol]
   Genes: WP_007505734.1